A KEGG organism pathway
Organism: Thiocapsa bogorovii (Prokaryotes > Bacteria > other Gammaproteobacteria > Thiocapsa)
Derived from the reference map by orthology, which does not show that the pathway is active here.

## Reaction sequence 1
Step 1: Malonyl-[acyl-carrier protein] => Malonyl-[acp] methyl ester. S-Adenosyl-L-methionine + Malonyl-[acyl-carrier protein] <=> S-Adenosyl-L-homocysteine + Malonyl-[acp] methyl ester (R09543, EC 2.1.1.197). Catalysed by malonyl-CoA O-methyltransferase: bioC (LT988_01440).
Step 2: Malonyl-[acp] methyl ester => 3-Ketoglutaryl-[acp] methyl ester. Malonyl-[acp] methyl ester + Malonyl-[acyl-carrier protein] <=> 3-Ketoglutaryl-[acp] methyl ester + CO2 + Acyl-carrier protein (R10115, EC 2.3.1.179, 2.3.1.41). Catalysed by 3-oxoacyl-[acyl-carrier-protein] synthase I: LT988_23125; 3-oxoacyl-[acyl-carrier-protein] synthase II: fabF (LT988_23675).
Step 3: 3-Ketoglutaryl-[acp] methyl ester => 3-Hydroxyglutaryl-[acp] methyl ester. 3-Ketoglutaryl-[acp] methyl ester + NADPH + H+ <=> 3-Hydroxyglutaryl-[acp] methyl ester + NADP+ (R10116, EC 1.1.1.100). Catalysed by 3-oxoacyl-[acyl-carrier protein] reductase: LT988_09605, fabG (LT988_23665).
Step 4: 3-Hydroxyglutaryl-[acp] methyl ester => Enoylglutaryl-[acp] methyl ester. 3-Hydroxyglutaryl-[acp] methyl ester <=> Enoylglutaryl-[acp] methyl ester + H2O (R10117, EC 4.2.1.59). Catalysed by 3-hydroxyacyl-[acyl-carrier-protein] dehydratase: fabZ (LT988_04300).
Step 5: Enoylglutaryl-[acp] methyl ester => Glutaryl-[acp] methyl ester. Enoylglutaryl-[acp] methyl ester + NADPH + H+ <=> Glutaryl-[acp] methyl ester + NADP+ (R10118, EC 1.3.1.10). Catalysed by enoyl-[acyl-carrier protein] reductase I: LT988_19020.
Step 6: Glutaryl-[acp] methyl ester => 3-Ketopimeloyl-[acp] methyl ester. Glutaryl-[acp] methyl ester + Malonyl-[acyl-carrier protein] <=> 3-Ketopimeloyl-[acp] methyl ester + CO2 + Acyl-carrier protein (R10119, EC 2.3.1.179, 2.3.1.41). Catalysed by 3-oxoacyl-[acyl-carrier-protein] synthase I: LT988_23125; 3-oxoacyl-[acyl-carrier-protein] synthase II: fabF.
Step 7: 3-Ketopimeloyl-[acp] methyl ester => 3-Hydroxypimeloyl-[acp] methyl ester. 3-Ketopimeloyl-[acp] methyl ester + NADPH + H+ <=> 3-Hydroxypimeloyl-[acp] methyl ester + NADP+ (R10120, EC 1.1.1.100). Catalysed by 3-oxoacyl-[acyl-carrier protein] reductase: LT988_09605, fabG.
Step 8: 3-Hydroxypimeloyl-[acp] methyl ester => Enoylpimeloyl-[acp] methyl ester. 3-Hydroxypimeloyl-[acp] methyl ester <=> Enoylpimeloyl-[acp] methyl ester + H2O (R10121, EC 4.2.1.59). Catalysed by 3-hydroxyacyl-[acyl-carrier-protein] dehydratase: fabZ.
Step 9: Enoylpimeloyl-[acp] methyl ester => Pimeloyl-[acyl-carrier protein] methyl ester. Enoylpimeloyl-[acp] methyl ester + NADPH + H+ <=> Pimeloyl-[acyl-carrier protein] methyl ester + NADP+ (R10122, EC 1.3.1.10). Catalysed by enoyl-[acyl-carrier protein] reductase I: LT988_19020.
Step 10: Pimeloyl-[acyl-carrier protein] methyl ester => Pimeloyl-[acyl-carrier protein]. Pimeloyl-[acyl-carrier protein] methyl ester + H2O <=> Pimeloyl-[acyl-carrier protein] + Methanol (R09725, EC 3.1.1.85). Catalysed by pimeloyl-[acyl-carrier protein] methyl ester esterase: bioH (LT988_01435).

## Reaction sequence 2
Step 1: Pimeloyl-[acyl-carrier protein] => 8-Amino-7-oxononanoate. Pimeloyl-[acyl-carrier protein] + L-Alanine <=> 8-Amino-7-oxononanoate + Acyl-carrier protein + CO2 (R10124, EC 2.3.1.47). Catalysed by 8-amino-7-oxononanoate synthase: bioF (LT988_01430).
Step 2: New starting compound: Pimeloyl-CoA => 8-Amino-7-oxononanoate. Pimeloyl-CoA + L-Alanine <=> 8-Amino-7-oxononanoate + CoA + CO2 (R03210, EC 2.3.1.47). Catalysed by 8-amino-7-oxononanoate synthase: bioF.
Step 3: 8-Amino-7-oxononanoate => 7,8-Diaminononanoate. S-Adenosyl-L-methionine + 8-Amino-7-oxononanoate <=> S-Adenosyl-4-methylthio-2-oxobutanoate + 7,8-Diaminononanoate (R03231, EC 2.6.1.62). Catalysed by adenosylmethionine---8-amino-7-oxononanoate aminotransferase: bioA (LT988_23530).
Step 4: 7,8-Diaminononanoate => Dethiobiotin. ATP + 7,8-Diaminononanoate + CO2 <=> ADP + Orthophosphate + Dethiobiotin (R03182, EC 6.3.3.3). Catalysed by dethiobiotin synthetase: bioD (LT988_01445).
Step 5: Dethiobiotin => Biotin. Dethiobiotin + Sulfur donor + 2 S-Adenosyl-L-methionine + 2 e- + 2 H+ <=> Biotin + 2 L-Methionine + 2 5'-Deoxyadenosine (R01078, EC 2.8.1.6). Catalysed by biotin synthase: bioB (LT988_00535).

## Further reactions
* 8-Amino-7-(carboxyamino)nonanoate => Dethiobiotin. 8-Amino-7-(carboxyamino)nonanoate + ATP <=> Dethiobiotin + ADP + Orthophosphate (R12934, EC 6.3.3.3). Catalysed by dethiobiotin synthetase: bioD.
* Biotin => Biotinyl-5'-AMP. ATP + Biotin <=> Diphosphate + Biotinyl-5'-AMP (R01074, EC 6.3.4.15). Catalysed by BirA family transcriptional regulator, biotin operon repressor / biotin---[acetyl-CoA-carboxylase] ligase: LT988_09045.
* Biotinyl-5'-AMP => Holo-[carboxylase]. Biotinyl-5'-AMP + Apo-[carboxylase] <=> AMP + Holo-[carboxylase] (R05145, EC 6.3.4.15). Catalysed by BirA family transcriptional regulator, biotin operon repressor / biotin---[acetyl-CoA-carboxylase] ligase: LT988_09045.

Name of this pathway: Biotin metabolism - Thiocapsa bogorovii
KEGG pathway tbog00780
Class: Metabolism > Metabolism of cofactors and vitamins

Biotin (vitamin H or vitamin B7) is the essential cofactor of biotin-dependent carboxylases, such as pyruvate carboxylase and acetyl-CoA carboxylase. Mammals cannot synthesize biotin, while in bacteria, fungi, and plants it is synthesized from pimelate thioester through different pathways. In E. coli and many organisms, pimelate thioester is derived from malonyl-ACP. The pathway starts with the methylation to malonyl-ACP methyl ester, followed by the fatty acid chain elongation cycle to form pimeloyl-ACP methyl ester, which is then demethylated to form pimeloyl-ACP. Pimeloyl-ACP is converted to biotin through the final four steps in the biotin bicyclic ring assembly, which are conserved among biotin-producing organisms. In B. subtilis, biotin is derived from pimeloyl-ACP formed by oxidative cleavage of long-chain acyl-ACPs. Some bacteria synthesize biotin from pimeloyl-CoA derived from pimelate. Biotin is covalently attached to biotin-dependent carboxylase by biotin protein ligase, also known as holocarboxylase synthase in mammals, to form an active holocarboxylase. After degradation of the biotinylated carboxylase into biocytin, it is further degraded by biotinidase to release free biotin, which is recycled in holocarboxylase synthesis. Biotin is catabolized by beta-oxidation of the valeric acid side chain or oxidation of sulfur in the heterocyclic ring.

## Modules complete in this genome
* Biotin biosynthesis, pimeloyl-ACP/CoA => biotin (M00123)
* Pimeloyl-ACP biosynthesis, BioC-BioH pathway, malonyl-ACP => pimeloyl-ACP (M00572)
